EMBL GEMs Oblitimonas alkaliphila B4199: Tyrosine, Tryptophan, and Phenylalanine Metabolism
Organism: Oblitimonas alkaliphila B4199
19 reactions and 19 genes.
The model file names no subsystems; reactions are grouped by the subsystem or pathway that their identifiers have in BiGG, VMH, KEGG or MetaCyc, so a group may be only a fragment of its pathway.

reaction | equation | compartment | EC | gene rule | PMID
3-deoxy-D-arabino-heptulosonate 7-phosphate synthetase | D-Erythrose 4-phosphate + H2O + Phosphoenolpyruvate → 2-Dehydro-3-deoxy-D-arabino-heptonate 7-phosphate + Phosphate | cytosol | 2.5.1.54 | AKN87_RS05210 | -
3-dehydroquinate synthase | 2-Dehydro-3-deoxy-D-arabino-heptonate 7-phosphate → 3-Dehydroquinate + Phosphate | cytosol | 4.2.3.4 | aroB | -
3-dehydroquinate dehydratase, irreversible | 3-Dehydroquinate → 3-Dehydroshikimate + H2O | cytosol | 4.2.1.10 | aroQ | -
Shikimate dehydrogenase | 3-Dehydroshikimate + H+ + NADPH ⇌ NADP+ + Shikimate | cytosol | 1.1.1.282 | aroE | -
Shikimate kinase | ATP + Shikimate → ADP + H+ + Shikimate 5-phosphate | cytosol | 2.7.1.71 | aroK | -
3-phosphoshikimate 1-carboxyvinyltransferase | Phosphoenolpyruvate + Shikimate 5-phosphate ⇌ 5-O-(1-Carboxyvinyl)-3-phosphoshikimate + Phosphate | cytosol | 2.5.1.19 | AKN87_RS03635 | -
Chorismate synthase | 5-O-(1-Carboxyvinyl)-3-phosphoshikimate → Chorismate + Phosphate | cytosol | 4.2.3.5 | aroC | -
Anthranilate synthase | Chorismate + L-Glutamine → Anthranilate + L-Glutamate + H+ + Pyruvate | cytosol | 4.1.3.27 | AKN87_RS06475 and trpE | -
Anthranilate phosphoribosyltransferase | Anthranilate + 5-Phospho-alpha-D-ribose 1-diphosphate → Diphosphate + N-(5-Phospho-D-ribosyl)anthranilate | cytosol | 2.4.2.18 | trpD | -
Phosphoribosylanthranilate isomerase (irreversible) | N-(5-Phospho-D-ribosyl)anthranilate → 1-(2-Carboxyphenylamino)-1-deoxy-D-ribulose 5-phosphate | cytosol | 5.3.1.24 | AKN87_RS12005 | -
Indole-3-glycerol-phosphate synthase | 1-(2-Carboxyphenylamino)-1-deoxy-D-ribulose 5-phosphate + H+ → C'-(3-Indolyl)-glycerol 3-phosphate + CO2 + H2O | cytosol | 4.1.1.48 | trpC | -
Tryptophan synthase (indoleglycerol phosphate) | C'-(3-Indolyl)-glycerol 3-phosphate + L-Serine → Glyceraldehyde 3-phosphate + H2O + L-Tryptophan | cytosol | 4.2.1.20 | trpA and trpB | -
Tryptophan synthase (indoleglycerol phosphate) | C'-(3-Indolyl)-glycerol 3-phosphate → Glyceraldehyde 3-phosphate + Indole | cytosol | 4.2.1.20 | trpA | -
Tryptophan synthase (indole) | Indole + L-Serine → H2O + L-Tryptophan | cytosol | 4.2.1.20 | trpB or trpB | -
Phenylalanine transaminase | 2-Oxoglutarate + L-Phenylalanine ⇌ L-Glutamate + Phenylpyruvate | cytosol | 2.6.1.9 | hisC or AKN87_RS03960 or AKN87_RS06605 or AKN87_RS11670 | -
Tyrosine transaminase | 2-Oxoglutarate + L-Tyrosine ⇌ 3-(4-Hydroxyphenyl)pyruvate + L-Glutamate | cytosol | 2.6.1.1, 2.6.1.5, 2.6.1.57 | hisC or AKN87_RS03960 or AKN87_RS11670 | -
Chorismate mutase | Chorismate → Prephenate | cytosol | 5.4.99.5 | pheA | -
Prephenate dehydrogenase | NAD+ + Prephenate → 3-(4-Hydroxyphenyl)pyruvate + CO2 + NADH | cytosol | 1.3.1.12 | AKN87_RS03635 | -
Prephenate dehydratase | H+ + Prephenate → CO2 + H2O + Phenylpyruvate | cytosol | 4.2.1.91 | pheA | -